Organism: Durio zibethinus
Source: MapMan bin assignment (PLAZA 5.0)

Core components (18):
Duzib052G0444, Duzib068G1379, Duzib128G0107, Duzib132G0511, Duzib133G0593, Duzib138G1563, Duzib150G1483, Duzib151G0746, Duzib166G0001, Duzib168G2343, Duzib177G0203, Duzib177G1087, Duzib187G0651, Duzib192G0810, Duzib205G0984, Duzib211G0695, Duzib235G0149, Duzib248G0021

Associated factors (28):
Duzib052G0857, Duzib093G1721, Duzib106G1534, Duzib106G1951, Duzib128G0806, Duzib128G2045, Duzib132G0595, Duzib133G0817, Duzib138G1617, Duzib150G1426, Duzib151G0807, Duzib160G0203, Duzib160G0407, Duzib160G0545, Duzib160G0561, Duzib168G0179, Duzib168G1222, Duzib168G1976, Duzib192G0159, Duzib192G0535, Duzib192G0618, Duzib192G0730, Duzib211G0233, Duzib212G0303, Duzib235G0694,
Duzib235G0939, Duzib235G1349, Duzib235G1350

MapMan bin: Chromatin organisation > post-translational histone modification > PRC1 bifunctional histone ubiquitination and methylation reader complex
Identifier: 12.3.6
Parent bin: Chromatin organisation > post-translational histone modification
Child terms with annotated genes: Chromatin organisation > post-translational histone modification > PRC1 bifunctional histone ubiquitination and methylation reader complex > core components (18); Chromatin organisation > post-translational histone modification > PRC1 bifunctional histone ubiquitination and methylation reader complex > associated factors (28)
